# Vesicle trafficking > post-Golgi trafficking > coat protein recruiting > ARF-GTPase guanyl-nucleotide exchange > ARF-GEF factor (GBF)

Organism: Digitaria exilis
Source: MapMan bin assignment (PLAZA 5.0)

Genes assigned to this bin (8):
- Dexi4A01G0015560
- Dexi4B01G0015470
- Dexi5A01G0025810
- Dexi5B01G0026100
- Dexi9A01G0014190
- Dexi9A01G0029290
- Dexi9B01G0014400
- Dexi9B01G0028110

Identifier: 22.3.2.2.1
Parent bin: Vesicle trafficking > post-Golgi trafficking > coat protein recruiting > ARF-GTPase guanyl-nucleotide exchange
